Organism: Tarenaya hassleriana
Source: MapMan bin assignment (PLAZA 5.0)

Genes assigned to this bin (1):
- THA.LOC104802213

MapMan bin: Protein biosynthesis > ribosome biogenesis > small ribosomal subunit (SSU) > SSU processome > pre-40S ribosomal subunit nuclear assembly > UtpA module > assembly factor (SWA1)
Identifier: 17.1.3.2.1.2.3
Parent bin: Protein biosynthesis > ribosome biogenesis > small ribosomal subunit (SSU) > SSU processome > pre-40S ribosomal subunit nuclear assembly > UtpA module
